Lysine metabolism in Desulfatiglans anilini DSM 4660
Subsystem of EMBL GEMs Desulfatiglans anilini DSM 4660, a genome-scale metabolic model of Desulfatiglans anilini DSM 4660. It holds 5 reactions and 3 genes.
The model file names no subsystems; reactions are grouped by the subsystem or pathway that their identifiers have in BiGG, VMH, KEGG or MetaCyc, so a group may be only a fragment of its pathway.

reaction | equation | compartment | EC | gene rule | PMID
LYSMO: Lysine oxygenase | L-Lysine + O2 => CO2 + H+ + H2O + 5-Aminopentanamide | cytosol | 1.13.12.2 | - | -
APENTAMAH | H2O + 5-Aminopentanamide => 5-Aminopentanoate + Ammonia | cytosol | 3.5.1.30 | WP_051185215.1 | -
APTNAT: 5-aminopentanoate:2-oxoglutarate aminotransferase | 2-Oxoglutarate + 5-Aminopentanoate <=> L-Glutamate + 5-Oxopentanoate | cytosol | 2.6.1.48 | - | -
OXPTNDH: Glutarate-semialdehyde:NAD+ oxidoreductase | H2O + NAD+ + 5-Oxopentanoate => 2 H+ + NADH + Glutarate | cytosol | 1.2.1.20 | WP_028322244.1 | -
GLCOAS: Glutaryl-CoA synthetase | ATP + CoA + Glutarate => ADP + Phosphate + Glutaryl-CoA | cytosol | 6.2.1.6 | WP_028322458.1 | -